A KEGG organism pathway
Organism: Glycine soja (wild soybean) (Eukaryotes > Plants > Eudicots > Pea family)
The steps and any description are KEGG's general ones. This genome's genes are matched to them by orthology.

Reactions
Dimethylallyl diphosphate + tRNA => tRNA containing 6-isopentenyladenosine. Dimethylallyl diphosphate + tRNA adenine <=> Diphosphate + tRNA containing 6-isopentenyladenosine (R01122, EC 2.5.1.75). Catalysed by tRNA dimethylallyltransferase: 114374340, 114374517.
UDP-glucose + cis-Zeatin => O-beta-D-Glucopyranosyl-cis-zeatin + UDP. UDP-glucose + cis-Zeatin <=> UDP + O-beta-D-Glucopyranosyl-cis-zeatin (R07260, EC 2.4.1.215). Catalysed by cis-zeatin O-glucosyltransferase: 114370136, 114370500, 114392842, 114393055, 114399106, 114406697.
Dimethylallyl diphosphate + AMP => N6-(delta2-Isopentenyl)-adenosine 5'-monophosphate. Dimethylallyl diphosphate + AMP <=> Diphosphate + N6-(delta2-Isopentenyl)-adenosine 5'-monophosphate (R04038, EC 2.5.1.27). Catalysed by adenylate dimethylallyltransferase (cytokinin synthase): 114370753, 114370884, 114374836, 114387352, 114390202, 114392867, 114394831, 114396048, 114397914, 114402631, 114406840, 114420131, 114424261.
N6-(delta2-Isopentenyl)-adenosine 5'-monophosphate => trans-Zeatin riboside monophosphate. N6-(delta2-Isopentenyl)-adenosine 5'-monophosphate + [Reduced NADPH---hemoprotein reductase] + Oxygen <=> trans-Zeatin riboside monophosphate + [Oxidized NADPH---hemoprotein reductase] + H2O (R08055). Catalysed by cytokinin trans-hydroxylase: 114382148, 114395212, 114423839.
Dihydrozeatin + UDP-glucose => UDP + Dihydrozeatin-O-glucoside. Dihydrozeatin + UDP-glucose <=> Dihydrozeatin-O-glucoside + UDP (R08076, EC 2.4.1.-). Catalysed by UDP-glucosyltransferase 73C: 114400111, 114407131.
N6-(Delta2-Isopentenyl)-adenine => 3-Methyl-2-butenal + Adenine. N6-(Delta2-Isopentenyl)-adenine + H2O + Acceptor <=> Adenine + 3-Methyl-2-butenal + Reduced acceptor (R05708, EC 1.5.99.12). Catalysed by cytokinin dehydrogenase: 114366977, 114367555, 114374357, 114380172, 114381795, 114381835, 114384973, 114387286, 114392639, 114393084, 114393636, 114399635, 114406683, 114408616, 114408858, 114414628, 114425863.
Dimethylallyl diphosphate + ATP => Isopentenyladenosine-5'-triphosphate. Dimethylallyl diphosphate + ATP <=> Isopentenyladenosine-5'-triphosphate + Diphosphate (R08051, EC 2.5.1.112). Catalysed by adenylate dimethylallyltransferase (cytokinin synthase): 114370753, 114370884, 114374836, 114387352, 114390202, 114392867, 114394831, 114396048, 114397914, 114402631, 114406840, 114420131, 114424261.
Isopentenyladenosine-5'-triphosphate => trans-Zeatin riboside triphosphate. Isopentenyladenosine-5'-triphosphate + [Reduced NADPH---hemoprotein reductase] + Oxygen <=> trans-Zeatin riboside triphosphate + [Oxidized NADPH---hemoprotein reductase] + H2O (R08053). Catalysed by cytokinin trans-hydroxylase: 114382148, 114395212, 114423839.
Isopentenyladenosine-5'-diphosphate => trans-Zeatin riboside diphosphate. Isopentenyladenosine-5'-diphosphate + [Reduced NADPH---hemoprotein reductase] + Oxygen <=> trans-Zeatin riboside diphosphate + [Oxidized NADPH---hemoprotein reductase] + H2O (R08054). Catalysed by cytokinin trans-hydroxylase: 114382148, 114395212, 114423839.
Dimethylallyl diphosphate + ADP => Isopentenyladenosine-5'-diphosphate. Dimethylallyl diphosphate + ADP <=> Isopentenyladenosine-5'-diphosphate + Diphosphate (R08052, EC 2.5.1.112). Catalysed by adenylate dimethylallyltransferase (cytokinin synthase): 114370753, 114370884, 114374836, 114387352, 114390202, 114392867, 114394831, 114396048, 114397914, 114402631, 114406840, 114420131, 114424261.

This pathway is Zeatin biosynthesis - Glycine soja (wild soybean).
KEGG pathway gsj00908
Class: Metabolism > Metabolism of terpenoids and polyketides
